AGORA2 Anaerostipes caccae ERR1203925: Folate metabolism
Organism: Anaerostipes caccae ERR1203925
22 reactions and 17 genes.

- chorismate + L-glutamine → 4-amino-4-deoxychorismate + L-glutamate in the cytosol. 4-amino-4-deoxychorismate synthase (EC 2.6.1.85), encoded by ERR1203925.contigs.RAST.CDS.2983 or ERR1203925.contigs.RAST.CDS.2266 or ERR1203925.contigs.RAST.CDS.2984.
- 4-amino-4-deoxychorismate → 4-Aminobenzoate + H+ + Pyruvate in the cytosol. 4-aminobenzoate synthase (EC 4.1.3.38), encoded by ERR1203925.contigs.RAST.CDS.2985.
- 2-Amino-4-hydroxy-6-hydroxymethyl-7,8-dihydropteridine + 4-Aminobenzoate → Dihydropteroate + H2O in the cytosol. dihydropteroate synthase (EC 2.5.1.15), encoded by ERR1203925.contigs.RAST.CDS.3152.
- ATP + Dihydropteroate + L-glutamate → ADP + 7,8-Dihydrofolate + H+ + phosphate in the cytosol. dihydrofolate synthase (EC 6.3.2.12), encoded by (ERR1203925.contigs.RAST.CDS.285 or ERR1203925.contigs.RAST.CDS.3150) and (ERR1203925.contigs.RAST.CDS.285 or ERR1203925.contigs.RAST.CDS.3150).
- 7,8-Dihydrofolate + NADP+ ⇌ Folate + NADPH in the cytosol. dihydrofolate reductase (EC 1.5.1.3), encoded by ERR1203925.contigs.RAST.CDS.363 or ERR1203925.contigs.RAST.CDS.922.
- 7,8-Dihydrofolate + H+ + NADPH ⇌ NADP+ + 5,6,7,8-Tetrahydrofolate in the cytosol. Dihydrofolate Reductase (EC 1.5.1.3), encoded by ERR1203925.contigs.RAST.CDS.922 or ERR1203925.contigs.RAST.CDS.363.
- ATP + L-glutamate + 5,6,7,8-Tetrahydrofolate → ADP + H+ + phosphate + Tetrahydrofolyl-[Glu](2) in the cytosol. TetrahydrofolateL-glutamate gamma-ligase (ADP-forming) (EC 6.3.2.17), encoded by (ERR1203925.contigs.RAST.CDS.3150 or ERR1203925.contigs.RAST.CDS.285) and (ERR1203925.contigs.RAST.CDS.285 or ERR1203925.contigs.RAST.CDS.3150).
- ATP + Formate + 5,6,7,8-Tetrahydrofolate → 10-Formyltetrahydrofolate + ADP + phosphate in the cytosol. Formate-Tetrahydrofolate Ligase (EC 6.3.2.17), encoded by ERR1203925.contigs.RAST.CDS.1875.
- 10-Formyltetrahydrofolate + ATP + 4 L-glutamate → 10-formyltetrahydrofolate-[Glu](5) + ADP + 3 H2O + H+ + phosphate in the cytosol. Folylpolyglutamate Synthetase (10Fthf) (EC 6.3.2.17), encoded by (ERR1203925.contigs.RAST.CDS.3150 or ERR1203925.contigs.RAST.CDS.285) and (ERR1203925.contigs.RAST.CDS.3150 or ERR1203925.contigs.RAST.CDS.285).
- H2O + 5,10-Methenyltetrahydrofolate ⇌ 10-Formyltetrahydrofolate + H+ in the cytosol. Methenyltetrahydrofolate Cyclohydrolase (EC 3.5.4.9), encoded by ERR1203925.contigs.RAST.CDS.1875 or (ERR1203925.contigs.RAST.CDS.1876 and ERR1203925.contigs.RAST.CDS.1876).
- 2-Amino-4-hydroxy-6-hydroxymethyl-7,8-dihydropteridine diphosphate + 4-Aminobenzoate → Dihydropteroate + Diphosphate in the cytosol. dihydropteroate synthase (EC 2.5.1.15), encoded by ERR1203925.contigs.RAST.CDS.3152.
- 7,8-dihydroneopterin 3-triphosphate(4-) + 3 H2O → Dihydroneopterin + 2 H+ + 3 phosphate in the cytosol. alkaline phosphatase (Dihydroneopterin) (EC 3.1.3.1), encoded by ERR1203925.contigs.RAST.CDS.3151.
- Dihydroneopterin → 2-Amino-4-hydroxy-6-hydroxymethyl-7,8-dihydropteridine + glycolaldehyde in the cytosol. dihydroneopterin aldolase (EC 4.1.2.25), encoded by ERR1203925.contigs.RAST.CDS.3153.
- 2-Amino-4-hydroxy-6-hydroxymethyl-7,8-dihydropteridine + ATP → 2-Amino-4-hydroxy-6-hydroxymethyl-7,8-dihydropteridine diphosphate + AMP + H+ in the cytosol. 2-amino-4-hydroxy-6-hydroxymethyldihydropteridine diphosphokinase (EC 2.7.6.3), encoded by ERR1203925.contigs.RAST.CDS.3153.
- meso-2,6-Diaminoheptanedioate + H2O + NADP+ ⇌ H+ + L-2-Amino-6-oxopimelate + NADPH + Ammonium in the cytosol. Meso-diaminopimelate D-dehydrogenase (EC 1.4.1.16), encoded by ERR1203925.contigs.RAST.CDS.682.
- 5-formyltetrahydrofolate(2-) + ATP → ADP + 5,10-Methenyltetrahydrofolate + phosphate in the cytosol. 5-Formethyltetrahydrofolate Cyclo-Ligase (EC 6.3.3.2), encoded by ERR1203925.contigs.RAST.CDS.3319.
- 5,10-Methylenetetrahydrofolate + NADP+ ⇌ 5,10-Methenyltetrahydrofolate + NADPH in the cytosol. Methylenetetrahydrofolate Dehydrogenase (NADP) (EC 1.5.1.5), encoded by ERR1203925.contigs.RAST.CDS.1876 and ERR1203925.contigs.RAST.CDS.1876.
- 5-Methyltetrahydrofolate + NADP+ ⇌ 2 H+ + 5,10-Methylenetetrahydrofolate + NADPH in the cytosol. methylenetetrahydrofolate reductase NADPH2 (EC 1.5.1.20), encoded by ERR1203925.contigs.RAST.CDS.1203.
- GTP + H2O → Formamidopyrimidine nucleoside triphosphate in the cytosol. GTP 7, 8-8, 9-Dihydrolase (EC 3.5.4.16), encoded by ERR1203925.contigs.RAST.CDS.2145.
- Formamidopyrimidine nucleoside triphosphate + H2O → 2,5-Diaminopyrimidine nucleoside triphosphate + Formate + H+ in the cytosol. Formamidopyrimidine Nucleoside Triphosphate 7, 8-8, 9-Dihydrolase (EC 3.5.4.16), encoded by ERR1203925.contigs.RAST.CDS.2145.
- 2,5-Diaminopyrimidine nucleoside triphosphate → 2,5-Diamino-6-(5-triphosphoryl-3,4-trihydroxy-2-oxopentyl)- amino-4-oxopyrimidine in the cytosol. GTP 7, 8-8, 9-Dihydrolase (EC 3.5.4.16), encoded by ERR1203925.contigs.RAST.CDS.2145.
- 7,8-dihydroneopterin 3-triphosphate(4-) + H2O → 2,5-Diamino-6-(5-triphosphoryl-3,4-trihydroxy-2-oxopentyl)- amino-4-oxopyrimidine in the cytosol. 2-Amino-4-Hydroxy-6- (Erythro-1, 2, 3-Trihydroxypropyl) Dihydropteridine Triphosphate 7, 8-8, 9-Dihydrolase (EC 3.5.4.16), encoded by ERR1203925.contigs.RAST.CDS.2145.

Genes: ERR1203925.contigs.RAST.CDS.2985, ERR1203925.contigs.RAST.CDS.2983, ERR1203925.contigs.RAST.CDS.2266, ERR1203925.contigs.RAST.CDS.2984, ERR1203925.contigs.RAST.CDS.3151, ERR1203925.contigs.RAST.CDS.682, ERR1203925.contigs.RAST.CDS.363, ERR1203925.contigs.RAST.CDS.922, ERR1203925.contigs.RAST.CDS.285, ERR1203925.contigs.RAST.CDS.3150, ERR1203925.contigs.RAST.CDS.3153, ERR1203925.contigs.RAST.CDS.3152, ERR1203925.contigs.RAST.CDS.3319, ERR1203925.contigs.RAST.CDS.1875, ERR1203925.contigs.RAST.CDS.1203, ERR1203925.contigs.RAST.CDS.1876, ERR1203925.contigs.RAST.CDS.2145